Lipids in Capnocytophaga canis CcD38
Subsystem of EMBL GEMs Capnocytophaga canis CcD38, a genome-scale metabolic model of Capnocytophaga canis CcD38. It holds 7 reactions and 5 genes.
The model file names no subsystems; reactions are grouped by the subsystem or pathway that their identifiers have in BiGG, VMH, KEGG or MetaCyc, so a group may be only a fragment of its pathway.

1. Acetyl CoA C acyltransferase  decanoyl CoA (ACACT5r_1), EC 2.3.1.16
   Acetyl-CoA + Decanoyl CoA ⇌ 3-Oxododecanoyl-CoA + CoA  (cytosol)
   Genes: ACF3OB_RS10950

2. Acetyl CoA C acyltransferase  dodecanoyl CoA (ACACT6r_1)
   Acetyl-CoA + Dodecanoyl CoA n C120CoA ⇌ 3-Oxotetradecanoyl-CoA + CoA  (cytosol)
   Genes: ACF3OB_RS10950

3. Acyl CoA dehydrogenase  2 methylbutnoyl CoA (ACOAD20), EC 1.3.99.2
   O2 + 2 2-Methylbutanoyl-CoA → 2 H2O + 2 Trans-2-Methylbut-2-enoyl-CoA  (cytosol)
   Genes: ACF3OB_RS11020

4. Acyl CoA dehydrogenase  decanoyl CoA (ACOAD4_1), EC 1.1.1, 1.3.99.3
   NAD+ + Decanoyl CoA ⇌ Trans-Dec-2-enoyl-CoA + H+ + NADH  (cytosol)
   Genes: ACF3OB_RS11020

5. Acyl CoA dehydrogenase  dodecanoyl CoA (ACOAD5_1)
   NAD+ + Dodecanoyl CoA n C120CoA ⇌ H+ + NADH + Trans Dodec 2 enoyl CoA  (cytosol)
   Genes: ACF3OB_RS11020

6. 3 hydroxyacyl CoA dehydrogenase (HACOADr)
   NAD+ + 3-Hydroxy-2-methylpropanoate → H+ + NADH + S Methylmalonate semialdehyde  (cytosol)
   Genes: WP_042342968.1

7. B-ketoacyl synthetase (n-C14:0) (KAS2), EC 2.3.1.41
   Acetyl-CoA + 17 H+ + 6 Malonyl-CoA + 12 NADPH → 6 CO2 + 7 CoA + 5 H2O + 12 NADP+ + Tetradecanoate (n-C14:0)  (cytosol)
   Genes: WP_042006130.1 and WP_042342906.1